External stimuli response > virus
Solanum tuberosum, MapMan bin assignment (PLAZA 5.0)

Identifier: 26.11
Parent bin: External stimuli response
Child terms with annotated genes: External stimuli response > virus > virus movement (6); External stimuli response > virus > tobamovirus multiplication (9); External stimuli response > virus > virus infection (3)

External stimuli response > virus > virus movement (6):
LOC102581219 LOC102599080 LOC102602299 LOC102581440 LOC102606283 LOC102601767

External stimuli response > virus > tobamovirus multiplication (9):
- LOC102579443 (tobamovirus multiplication protein 1-like)
- LOC102579613 (ADP-ribosylation factor-like protein 8B)
- LOC102588003 (ADP-ribosylation factor-like protein 8A)
- LOC102590101 (tobamovirus multiplication protein 3)
- LOC102591119 (tobamovirus multiplication protein 1)
- LOC102592088 (ADP-ribosylation factor-like protein 8A)
- LOC102597869 (ADP-ribosylation factor-like protein 8A)
- LOC102604351 (tobamovirus multiplication protein 2B)
- PGSC0003DMG400011291

External stimuli response > virus > virus infection (3):
- LOC102585886 (uncharacterized LOC102585886)
- LOC102590818 (protein BTR1)
- LOC102601919 (protein BTR1-like)
